Pentose phosphate pathway - Enterobacter roggenkampii DSM 16690
KEGG pathway ern00030
Organism: Enterobacter roggenkampii DSM 16690 (Prokaryotes > Bacteria > Enterobacteria > Enterobacter)
Derived from the reference map by orthology, which does not show that the pathway is active here.
Class: Metabolism > Carbohydrate metabolism

The pentose phosphate pathway is a process of glucose turnover that produces NADPH as reducing equivalents and pentoses as essential parts of nucleotides. There are two different phases in the pathway. One is irreversible oxidative phase in which glucose-6P is converted to ribulose-5P by oxidative decarboxylation, and NADPH is generated. The other is reversible non-oxidative phase in which phosphorylated sugars are interconverted to generate xylulose-5P, ribulose-5P, and ribose-5P. Phosphoribosyl pyrophosphate (PRPP) formed from ribose-5P is an activated compound used in the biosynthesis of histidine and purine/pyrimidine nucleotides. This pathway map also shows the Entner-Doudoroff pathway where 6-P-gluconate is dehydrated and then cleaved into pyruvate and glyceraldehyde-3P.

[Pentose phosphate pathway (Pentose phosphate cycle) (module M00004, complete in this genome)]
1) beta-D-Glucose 6-phosphate => D-Glucono-1,5-lactone 6-phosphate. beta-D-Glucose 6-phosphate + NADP+ <=> D-Glucono-1,5-lactone 6-phosphate + NADPH + H+ (R02736, EC 1.1.1.363, 1.1.1.49). Catalysed by glucose-6-phosphate 1-dehydrogenase: BFV67_13295. Alternatively: beta-D-Glucose 6-phosphate + NAD+ <=> D-Glucono-1,5-lactone 6-phosphate + NADH + H+ (R10907, EC 1.1.1.363). Catalysed by glucose-6-phosphate 1-dehydrogenase: BFV67_13295.
2) D-Glucono-1,5-lactone 6-phosphate => 6-Phospho-D-gluconate. D-Glucono-1,5-lactone 6-phosphate + H2O <=> 6-Phospho-D-gluconate (R02035, EC 3.1.1.31). Catalysed by 6-phosphogluconolactonase: BFV67_02385, BFV67_06240.
3) 6-Phospho-D-gluconate => D-Ribulose 5-phosphate. 6-Phospho-D-gluconate + NADP+ <=> D-Ribulose 5-phosphate + CO2 + NADPH + H+ (R01528, EC 1.1.1.44). Catalysed by 6-phosphogluconate dehydrogenase: BFV67_14115. Alternatively: 6-Phospho-D-gluconate + NAD+ <=> D-Ribulose 5-phosphate + CO2 + NADH + H+ (R10221, EC 1.1.1.343). Catalysed by 6-phosphogluconate dehydrogenase: BFV67_14115.
4) D-Ribulose 5-phosphate <=> D-Xylulose 5-phosphate (R01529, EC 5.1.3.1). Catalysed by ribulose-phosphate 3-epimerase: BFV67_20420.
5) From the product of step 3: D-Ribulose 5-phosphate <=> D-Ribose 5-phosphate. D-Ribose 5-phosphate <=> D-Ribulose 5-phosphate (R01056, EC 5.3.1.6). Catalysed by ribose 5-phosphate isomerase A: BFV67_18115.
6) D-Ribose 5-phosphate + D-Xylulose 5-phosphate <=> Sedoheptulose 7-phosphate + D-Glyceraldehyde 3-phosphate. Sedoheptulose 7-phosphate + D-Glyceraldehyde 3-phosphate <=> D-Ribose 5-phosphate + D-Xylulose 5-phosphate (R01641, EC 2.2.1.1). Catalysed by transketolase: BFV67_15395, BFV67_15400, BFV67_16015, BFV67_18155.
7) Sedoheptulose 7-phosphate + D-Glyceraldehyde 3-phosphate <=> D-Erythrose 4-phosphate + D-Fructose 6-phosphate (R08575, EC 2.2.1.2). Catalysed by transaldolase: BFV67_03185, BFV67_16010.
8) D-Erythrose 4-phosphate + D-Xylulose 5-phosphate <=> D-Fructose 6-phosphate + D-Glyceraldehyde 3-phosphate. D-Fructose 6-phosphate + D-Glyceraldehyde 3-phosphate <=> D-Erythrose 4-phosphate + D-Xylulose 5-phosphate (R01067, EC 2.2.1.1). Catalysed by transketolase: BFV67_15395, BFV67_15400, BFV67_16015, BFV67_18155.
9) D-Fructose 6-phosphate <=> alpha-D-Glucose 6-phosphate. alpha-D-Glucose 6-phosphate <=> D-Fructose 6-phosphate (R13199, EC 5.3.1.9). Catalysed by glucose-6-phosphate isomerase: BFV67_01210.
10) alpha-D-Glucose 6-phosphate <=> beta-D-Glucose 6-phosphate (R02739, EC 5.3.1.9). Catalysed by glucose-6-phosphate isomerase: BFV67_01210.

[Entner-Doudoroff pathway, glucose-6P => glyceraldehyde-3P + pyruvate (module M00008, complete in this genome)]
1) beta-D-Glucose 6-phosphate => D-Glucono-1,5-lactone 6-phosphate. Reaction R02736 (BFV67_13295), as in step 1 of module M00004.
2) D-Glucono-1,5-lactone 6-phosphate => 6-Phospho-D-gluconate. Reaction R02035 (BFV67_02385, BFV67_06240), as in step 2 of module M00004.
3) 6-Phospho-D-gluconate => 2-Dehydro-3-deoxy-6-phospho-D-gluconate. 6-Phospho-D-gluconate <=> 2-Dehydro-3-deoxy-6-phospho-D-gluconate + H2O (R02036, EC 4.2.1.12). Catalysed by phosphogluconate dehydratase: BFV67_13290.
4) 2-Dehydro-3-deoxy-6-phospho-D-gluconate <=> D-Glyceraldehyde 3-phosphate + Pyruvate (R05605, EC 4.1.2.14). Catalysed by 2-dehydro-3-deoxyphosphogluconate aldolase / (4S)-4-hydroxy-2-oxoglutarate aldolase: BFV67_13285.

[Formaldehyde assimilation, ribulose monophosphate pathway (module M00345, partly present)]
1) D-Ribulose 5-phosphate + Formaldehyde <=> D-arabino-Hex-3-ulose 6-phosphate. Reaction R05338. No gene is listed for this step.
2) D-arabino-Hex-3-ulose 6-phosphate <=> D-Fructose 6-phosphate. Reaction R05339. No gene is listed for this step.
3) D-Fructose 6-phosphate => D-Fructose 1,6-bisphosphate. ATP + D-Fructose 6-phosphate <=> ADP + D-Fructose 1,6-bisphosphate (R00756, EC 2.7.1.11). Catalysed by 6-phosphofructokinase 1: BFV67_21710; 6-phosphofructokinase 2: BFV67_08675.
4) D-Fructose 1,6-bisphosphate <=> D-Glyceraldehyde 3-phosphate. D-Fructose 1,6-bisphosphate <=> Glycerone phosphate + D-Glyceraldehyde 3-phosphate (R01068, EC 4.1.2.13). Catalysed by fructose-bisphosphate aldolase, class II: BFV67_01675, BFV67_18140; fructose-bisphosphate aldolase, class I: BFV67_14365.

[Further reactions]
D-Ribose 5-phosphate <=> 5-Phospho-alpha-D-ribose 1-diphosphate. ATP + D-Ribose 5-phosphate <=> AMP + 5-Phospho-alpha-D-ribose 1-diphosphate (R01049, EC 2.7.6.1). Catalysed by ribose-phosphate pyrophosphokinase: BFV67_12730.
2-Dehydro-3-deoxy-D-gluconate => 2-Dehydro-3-deoxy-6-phospho-D-gluconate. ATP + 2-Dehydro-3-deoxy-D-gluconate <=> ADP + 2-Dehydro-3-deoxy-6-phospho-D-gluconate (R01541, EC 2.7.1.45). Catalysed by 2-dehydro-3-deoxygluconokinase: BFV67_00865, BFV67_20960.
D-Fructose 1,6-bisphosphate => D-Fructose 6-phosphate. D-Fructose 1,6-bisphosphate + H2O <=> D-Fructose 6-phosphate + Orthophosphate (R00762, EC 3.1.3.11). Catalysed by fructose-1,6-bisphosphatase II: BFV67_21670; fructose-1,6-bisphosphatase I: BFV67_02320.
alpha-D-Glucose 6-phosphate <=> beta-D-Fructose 6-phosphate (R02740, EC 5.3.1.9). Catalysed by glucose-6-phosphate isomerase: BFV67_01210.
D-Gluconic acid => 6-Phospho-D-gluconate. ATP + D-Gluconic acid <=> ADP + 6-Phospho-D-gluconate (R01737, EC 2.7.1.12). Catalysed by gluconokinase: gntK (BFV67_01435).
D-Gluconic acid <=> 2-Keto-D-gluconic acid. D-Gluconic acid + NADP+ <=> 2-Keto-D-gluconic acid + NADPH + H+ (R01739, EC 1.1.1.215). Catalysed by glyoxylate/hydroxypyruvate/2-ketogluconate reductase: BFV67_00855.
D-Ribose <=> D-Ribose 5-phosphate. ATP + D-Ribose <=> ADP + D-Ribose 5-phosphate (R01051, EC 2.7.1.15). Catalysed by ribokinase: BFV67_16245, BFV67_22015.
alpha-D-Ribose 1-phosphate <=> D-Ribose 5-phosphate (R01057, EC 5.4.2.2, 5.4.2.7). Catalysed by phosphoglucomutase: BFV67_05935; phosphopentomutase: BFV67_03065.
2-Deoxy-D-ribose 1-phosphate <=> 2-Deoxy-D-ribose 5-phosphate (R02749, EC 5.4.2.7). Catalysed by phosphopentomutase: BFV67_03065.
2-Deoxy-D-ribose 5-phosphate <=> D-Glyceraldehyde 3-phosphate. 2-Deoxy-D-ribose 5-phosphate <=> D-Glyceraldehyde 3-phosphate + Acetaldehyde (R01066, EC 4.1.2.4). Catalysed by deoxyribose-phosphate aldolase: BFV67_03055.
Deoxyribose <=> 2-Deoxy-D-ribose 5-phosphate. 2-Deoxy-D-ribose 5-phosphate + ADP <=> Deoxyribose + ATP (R02750, EC 2.7.1.15). Catalysed by ribokinase: BFV67_16245, BFV67_22015.
D-Glucose => D-Glucono-1,5-lactone. D-Glucose + Ubiquinone <=> D-Glucono-1,5-lactone + Ubiquinol (R06620, EC 1.1.5.2). Catalysed by quinoprotein glucose dehydrogenase: BFV67_03680.
D-Ribose 1,5-bisphosphate => 5-Phospho-alpha-D-ribose 1-diphosphate. D-Ribose 1,5-bisphosphate + ATP <=> 5-Phospho-alpha-D-ribose 1-diphosphate + ADP (R06836, EC 2.7.4.23). Catalysed by ribose 1,5-bisphosphokinase: BFV67_01725.

[Compounds on the reference map, across all species]
Pyruvate; D-Glucose; D-Fructose 6-phosphate; D-Ribose 5-phosphate; D-Glyceraldehyde 3-phosphate; 5-Phospho-alpha-D-ribose 1-diphosphate; D-Ribose; 3-Phospho-D-glycerate; D-Glucono-1,5-lactone; D-Ribulose 5-phosphate; 2-Dehydro-3-deoxy-D-gluconate; beta-D-Glucose; D-Xylulose 5-phosphate; D-Gluconic acid; D-Glycerate; D-Erythrose 4-phosphate; 6-Phospho-D-gluconate; D-Fructose 1,6-bisphosphate; D-Glyceraldehyde; alpha-D-Ribose 1-phosphate; 2-Phospho-D-glycerate; alpha-D-Glucose 6-phosphate; 2-Deoxy-D-ribose 1-phosphate; 2-Deoxy-D-ribose 5-phosphate; D-Ribose 1,5-bisphosphate; beta-D-Glucose 6-phosphate; D-Ribulose 1,5-bisphosphate; 6-Phospho-2-dehydro-D-gluconate; D-Glucono-1,5-lactone 6-phosphate; Deoxyribose; Sedoheptulose; 2-Amino-2-deoxy-D-gluconate; 2-Dehydro-3-deoxy-6-phospho-D-gluconate; Sedoheptulose 7-phosphate; D-arabino-Hex-3-ulose 6-phosphate; 2-Keto-D-gluconic acid; D-Glucosaminate-6-phosphate

[Modules complete in this genome]
Glucuronate degradation, glucuronate => pyruvate + glyceraldehyde-3P (M00061)
Pentose phosphate pathway (Pentose phosphate cycle) (M00004)
PRPP biosynthesis, ribose-5P => PRPP (M00005)
Pentose phosphate pathway, oxidative phase, glucose-6P => ribulose-5P (M00006)
Pentose phosphate pathway, non-oxidative phase, fructose-6P => ribose-5P (M00007)
Entner-Doudoroff pathway, glucose-6P => glyceraldehyde-3P + pyruvate (M00008)
Galacturonate degradation, bacteria, galacturonate => pyruvate + glyceraldehyde-3P (M00631)

[Related pathways]
Glycolysis / Gluconeogenesis; Pentose and glucuronate interconversions; Galactose metabolism; Purine metabolism; Pyrimidine metabolism; Histidine metabolism; Glyoxylate and dicarboxylate metabolism; Vitamin B6 metabolism
